A KEGG organism pathway
Organism: Streptomyces kanamyceticus (Prokaryotes > Bacteria > Actinomycetota > Streptomyces)
Genes are placed on KEGG's reference pathway by orthology. The organism may not use every step.

[Reaction sequence 1 (genes listed for only part of it)]
1. GTP => Formamidopyrimidine nucleoside triphosphate. GTP + H2O <=> Formamidopyrimidine nucleoside triphosphate (R00428, EC 3.5.4.16). Catalysed by GTP cyclohydrolase IA: folE (CP970_19170).
2. Formamidopyrimidine nucleoside triphosphate => 2,5-Diaminopyrimidine nucleoside triphosphate. Formamidopyrimidine nucleoside triphosphate + H2O <=> 2,5-Diaminopyrimidine nucleoside triphosphate + Formate (R05046, EC 3.5.4.16). Catalysed by GTP cyclohydrolase IA: folE.
3. 2,5-Diaminopyrimidine nucleoside triphosphate <=> 2,5-Diamino-6-(5'-triphosphoryl-3',4'-trihydroxy-2'-oxopentyl)-amino-4-oxopyrimidine (R05048, EC 3.5.4.16). Catalysed by GTP cyclohydrolase IA: folE.
4. 2,5-Diamino-6-(5'-triphosphoryl-3',4'-trihydroxy-2'-oxopentyl)-amino-4-oxopyrimidine => 7,8-Dihydroneopterin 3'-triphosphate. 7,8-Dihydroneopterin 3'-triphosphate + H2O <=> 2,5-Diamino-6-(5'-triphosphoryl-3',4'-trihydroxy-2'-oxopentyl)-amino-4-oxopyrimidine (R04639, EC 3.5.4.16). Catalysed by GTP cyclohydrolase IA: folE.
5. 7,8-Dihydroneopterin 3'-triphosphate => Dihydroneopterin phosphate. Reaction R04638. No gene is listed for this step.
6. Dihydroneopterin phosphate => 7,8-Dihydroneopterin. Reaction R04621. No gene is listed for this step.
* Alternative to steps 5-6: 7,8-Dihydroneopterin 3'-triphosphate => 7,8-Dihydroneopterin. 7,8-Dihydroneopterin 3'-triphosphate + 3 H2O <=> 7,8-Dihydroneopterin + 3 Orthophosphate (R04620, EC 3.1.3.1). Catalysed by alkaline phosphatase D: CP970_31035, CP970_32350, CP970_40780.
7. 7,8-Dihydroneopterin => 6-(Hydroxymethyl)-7,8-dihydropterin. 7,8-Dihydroneopterin <=> Glycolaldehyde + 6-(Hydroxymethyl)-7,8-dihydropterin (R03504, EC 4.1.2.25). Catalysed by 7,8-dihydroneopterin aldolase/epimerase/oxygenase: folB (CP970_19150).
8. 6-(Hydroxymethyl)-7,8-dihydropterin => 6-Hydroxymethyl-7,8-dihydropterin diphosphate. ATP + 6-(Hydroxymethyl)-7,8-dihydropterin <=> AMP + 6-Hydroxymethyl-7,8-dihydropterin diphosphate (R03503, EC 2.7.6.3). Catalysed by 2-amino-4-hydroxy-6-hydroxymethyldihydropteridine diphosphokinase: folK (CP970_19155).
9. From the product of step 7: 6-(Hydroxymethyl)-7,8-dihydropterin => Dihydropteroate. 6-(Hydroxymethyl)-7,8-dihydropterin + 4-Aminobenzoate <=> Dihydropteroate + H2O (R03066, EC 2.5.1.15). Catalysed by dihydropteroate synthase: folP (CP970_14925), folP (CP970_19140).
10. From the product of step 8: 6-Hydroxymethyl-7,8-dihydropterin diphosphate => Dihydropteroate. 6-Hydroxymethyl-7,8-dihydropterin diphosphate + 4-Aminobenzoate <=> Diphosphate + Dihydropteroate (R03067, EC 2.5.1.15). Catalysed by dihydropteroate synthase: folP.
11. Dihydropteroate => Dihydrofolate. ATP + Dihydropteroate + L-Glutamate <=> ADP + Orthophosphate + Dihydrofolate (R02237, EC 6.3.2.12, 6.3.2.17). Catalysed by dihydrofolate synthase / folylpolyglutamate synthase: CP970_28945.
12. Dihydrofolate <=> Tetrahydrofolate. Reaction R00936 or R00939. No gene is listed for this step.

[Reaction sequence 2 (genes listed for only part of it)]
1. GTP => (8S)-3',8-Cyclo-7,8-dihydroguanosine 5'-triphosphate. GTP + S-Adenosyl-L-methionine + Reduced acceptor <=> (8S)-3',8-Cyclo-7,8-dihydroguanosine 5'-triphosphate + 5'-Deoxyadenosine + L-Methionine + Acceptor (R09394, EC 4.1.99.22). Catalysed by GTP 3',8-cyclase: moaA (CP970_34025).
2. (8S)-3',8-Cyclo-7,8-dihydroguanosine 5'-triphosphate => Precursor Z. (8S)-3',8-Cyclo-7,8-dihydroguanosine 5'-triphosphate + H2O <=> Precursor Z + Diphosphate (R11372, EC 4.6.1.17). Catalysed by cyclic pyranopterin monophosphate synthase: moaC (CP970_25415).
3. Precursor Z => Molybdopterin. Precursor Z + 2 Thiocarboxy-[sulfur-carrier protein] <=> Molybdopterin + 2 Sulfur-carrier protein (R09395, EC 2.8.1.12). Catalysed by molybdopterin synthase catalytic subunit: CP970_14555.
4. Molybdopterin => Adenylated molybdopterin. Reaction R09726. No gene is listed for this step.
5. Adenylated molybdopterin => Molybdoenzyme molybdenum cofactor. Adenylated molybdopterin + Molybdate <=> Molybdoenzyme molybdenum cofactor + AMP + H2O (R09735, EC 2.10.1.1). Catalysed by molybdopterin molybdotransferase: CP970_21010, CP970_25410.

[Further reactions]
* GTP => 2,5-Diamino-6-(5-phospho-D-ribosylamino)pyrimidin-4(3H)-one. GTP + 4 H2O <=> Formate + 2,5-Diamino-6-(5-phospho-D-ribosylamino)pyrimidin-4(3H)-one + 2 Orthophosphate (R00425, EC 3.5.4.25). Catalysed by 3,4-dihydroxy 2-butanone 4-phosphate synthase / GTP cyclohydrolase II: CP970_36850.
* 7,8-Dihydroneopterin => 7,8-Dihydroxanthopterin. 7,8-Dihydroneopterin + Oxygen <=> 7,8-Dihydroxanthopterin + Formate + Glycolaldehyde (R11037, EC 1.13.11.81). Catalysed by 7,8-dihydroneopterin aldolase/epimerase/oxygenase: folB.
* 7,8-Dihydroneopterin <=> 7,8-Dihydromonapterin (R11073, EC 5.1.99.8). Catalysed by 7,8-dihydroneopterin aldolase/epimerase/oxygenase: folB.
* Tetrahydrofolate <=> THF-L-glutamate. ATP + Tetrahydrofolate + L-Glutamate <=> ADP + Orthophosphate + THF-L-glutamate (R00942, EC 6.3.2.17). Catalysed by dihydrofolate synthase / folylpolyglutamate synthase: CP970_28945.
* Tetrahydrobiopterin => 4a-Hydroxytetrahydrobiopterin. L-Phenylalanine + Tetrahydrobiopterin + Oxygen <=> L-Tyrosine + 4a-Hydroxytetrahydrobiopterin (R07211, EC 1.14.16.1). Catalysed by phenylalanine-4-hydroxylase: CP970_41390.
* 4a-Hydroxytetrahydrobiopterin => Dihydrobiopterin. 4a-Hydroxytetrahydrobiopterin <=> Dihydrobiopterin + H2O (R04734, EC 4.2.1.96). Catalysed by 4a-hydroxytetrahydrobiopterin dehydratase: CP970_05720.
* Chorismate => 4-Amino-4-deoxychorismate. Chorismate + L-Glutamine <=> 4-Amino-4-deoxychorismate + L-Glutamate (R01716, EC 2.6.1.85). Catalysed by para-aminobenzoate synthetase component II: CP970_21170; para-aminobenzoate synthetase component I: CP970_36100.
* THF-polyglutamate <=> THF-polyglutamate. ATP + THF-polyglutamate(n) + L-Glutamate <=> ADP + Orthophosphate + THF-polyglutamate(n+1) (R04241, EC 6.3.2.17). Catalysed by dihydrofolate synthase / folylpolyglutamate synthase: CP970_28945.

This pathway is Folate biosynthesis - Streptomyces kanamyceticus.
KEGG pathway ska00790
Class: Metabolism > Metabolism of cofactors and vitamins
